Menaquinone biosynthesis in Streptomyces vietnamensis

Class: Quinol/quinone metabolism. Proteins placed by automatic annotation (unreviewed entries).

Sub-pathway: menaquinol from 1,4-dihydroxy-2-naphthoate
Step 2 of 2: demethylmenaquinone methyltransferase (EC 2.1.1.163). Genes: menG (SVTN_22260, A0A0B5IED2)
  a 2-demethylmenaquinol + S-adenosyl-L-methionine = a menaquinol + S-adenosyl-L-homocysteine + H(+) [RHEA:42640]

Not placed at a step:
Member: futalosine hydrolase (EC 3.2.2.26). Genes: mqnB (SVTN_21500, A0A0B5I7V4)
  futalosine + H2O = dehypoxanthine futalosine + hypoxanthine [RHEA:25904]
Member: aminodeoxyfutalosine synthase (EC 2.5.1.120). Genes: mqnE (SVTN_16290, A0A0B5I7Y1)
  3-[(1-carboxyvinyl)-oxy]benzoate + S-adenosyl-L-methionine + H2O = 6-amino-6-deoxyfutalosine + hydrogencarbonate + L-methionine + H(+) [RHEA:33075]
Member: cyclic dehypoxanthinyl futalosine synthase (EC 1.21.98.1). Genes: mqnC (SVTN_22240, A0A0B5I255)
  dehypoxanthine futalosine + S-adenosyl-L-methionine = cyclic dehypoxanthinylfutalosinate + 5'-deoxyadenosine + L-methionine + H(+) [RHEA:33083]
Member: 5,8-dihydroxy-2-naphthoate synthase (EC 4.1.99.29). Genes: mqnD (SVTN_21495, A0A0B5INB9)
  cyclic dehypoxanthinylfutalosinate = 1,4-dihydroxy-6-naphthoate + dihydroxyacetone [RHEA:33087]
Member: chorismate dehydratase (EC 4.2.1.151). Genes: mqnA (SVTN_22235, A0A0B5HXM7)
  chorismate = 3-[(1-carboxyvinyl)-oxy]benzoate + H2O [RHEA:40051]
